Vitamins and Cofactor Biosynthesis in Cellulomonas carbonis T26
Subsystem of EMBL GEMs Cellulomonas carbonis T26, a genome-scale metabolic model of Cellulomonas carbonis T26. It holds 3 reactions and 3 genes.
The model file names no subsystems; reactions are grouped by the subsystem or pathway that their identifiers have in BiGG, VMH, KEGG or MetaCyc, so a group may be only a fragment of its pathway.

1. Acyl Carrier Protein Synthase, EC 3.6.1.-
   CoA + H2O => 2 H+ + Pantetheine 4'-phosphate + Adenosine 3',5'-bisphosphate  (cytosol)
   Genes: WP_081978434.1

2. 2C-methyl-D-erythritol 2,4 cyclodiphosphate dehydratase
   2-C-methyl-D-erythritol 2,4-cyclodiphosphate + H+ + Ferredoxin (reduced form 4:2) => 1-hydroxy-2-methyl-2-(E)-butenyl 4-diphosphate + H2O + Ferredoxin (oxidized form 4:2)  (cytosol)
   Genes: WP_043604996.1

3. Phosphopantothenate-cysteine ligase, EC 6.3.2.5
   D-4'-Phosphopantothenate + CTP + L-Cysteine => N-((R)-4-Phosphopantothenoyl)-L-cysteine + CDP + H+ + Phosphate  (cytosol)
   Genes: WP_043610148.1

Genes: WP_081978434.1, WP_043604996.1, WP_043610148.1